Organism: Phalaenopsis equestris
Source: PlantRegMap

Genes with the motif in their promoter (397):
PEQU_00063, PEQU_00076, PEQU_00148, PEQU_00171, PEQU_00181, PEQU_00255, PEQU_00440, PEQU_00575, PEQU_00651, PEQU_00755, PEQU_00884, PEQU_00926, PEQU_00927, PEQU_00981, PEQU_01054, PEQU_01261, PEQU_01296, PEQU_01306, PEQU_01346, PEQU_01384, PEQU_01557, PEQU_01594, PEQU_01595, PEQU_01597, PEQU_01830,
PEQU_01985, PEQU_02235, PEQU_02236, PEQU_02291, PEQU_02324, PEQU_02370, PEQU_02722, PEQU_02772, PEQU_02778, PEQU_02796, PEQU_02994, PEQU_03047, PEQU_03218, PEQU_03264, PEQU_03351, PEQU_03491, PEQU_03531, PEQU_03618, PEQU_03647, PEQU_03704, PEQU_03738, PEQU_03868, PEQU_04002, PEQU_04154, PEQU_04214,
PEQU_04222, PEQU_04278, PEQU_04300, PEQU_04402, PEQU_04467, PEQU_04640, PEQU_04679, PEQU_04687, PEQU_04698, PEQU_04934, PEQU_05138, PEQU_05316, PEQU_05618, PEQU_05626, PEQU_05644, PEQU_05690, PEQU_05799, PEQU_06034, PEQU_06072, PEQU_06073, PEQU_06234, PEQU_06294, PEQU_06329, PEQU_06421, PEQU_06575,
PEQU_06625, PEQU_06697, PEQU_06774, PEQU_06827, PEQU_06915, PEQU_07059, PEQU_07068, PEQU_07141, PEQU_07204, PEQU_07301, PEQU_07349, PEQU_07400, PEQU_07414, PEQU_07547, PEQU_07685, PEQU_07747, PEQU_07766, PEQU_07853, PEQU_07910, PEQU_07938, PEQU_08028, PEQU_08251, PEQU_08503, PEQU_08511, PEQU_08632,
PEQU_08867, PEQU_09069, PEQU_09112, PEQU_09115, PEQU_09116, PEQU_09186, PEQU_09195, PEQU_09258, PEQU_09331, PEQU_09471, PEQU_09564, PEQU_09607, PEQU_09609, PEQU_09853, PEQU_09994, PEQU_10035, PEQU_10041, PEQU_10120, PEQU_10177, PEQU_10259, PEQU_10291, PEQU_10410, PEQU_10578, PEQU_10596, PEQU_10768,
PEQU_10905, PEQU_11033, PEQU_11123, PEQU_11166, PEQU_11180, PEQU_11254, PEQU_11264, PEQU_11312, PEQU_11313, PEQU_11331, PEQU_11372, PEQU_11479, PEQU_11598, PEQU_11644, PEQU_11777, PEQU_11878, PEQU_11888, PEQU_11893, PEQU_11959, PEQU_11990, PEQU_12140, PEQU_12622, PEQU_12625, PEQU_12669, PEQU_12876,
PEQU_12906, PEQU_12950, PEQU_13093, PEQU_13339, PEQU_13375, PEQU_13529, PEQU_13581, PEQU_13685, PEQU_13851, PEQU_13897, PEQU_13911, PEQU_13951, PEQU_13956, PEQU_13993, PEQU_14054, PEQU_14060, PEQU_14152, PEQU_14168, PEQU_14185, PEQU_14367, PEQU_14382, PEQU_14632, PEQU_14675, PEQU_14678, PEQU_14708,
PEQU_14961, PEQU_15192, PEQU_15197, PEQU_15445, PEQU_15688, PEQU_15742, PEQU_15863, PEQU_16067, PEQU_16235, PEQU_16260, PEQU_16261, PEQU_16395, PEQU_16575, PEQU_16623, PEQU_16836, PEQU_16950, PEQU_16956, PEQU_16959, PEQU_16961, PEQU_16966, PEQU_17013, PEQU_17025, PEQU_17157, PEQU_17272, PEQU_17632,
PEQU_17751, PEQU_17922, PEQU_18068, PEQU_18080, PEQU_18101, PEQU_18118, PEQU_18235, PEQU_18295, PEQU_18315, PEQU_18378, PEQU_18412, PEQU_18689, PEQU_18801, PEQU_18981, PEQU_19003, PEQU_19046, PEQU_19246, PEQU_19271, PEQU_19345, PEQU_19358, PEQU_19449, PEQU_19450, PEQU_19495, PEQU_19561, PEQU_19724,
PEQU_19927, PEQU_19995, PEQU_20473, PEQU_20488, PEQU_20515, PEQU_20554, PEQU_20649, PEQU_20655, PEQU_20801, PEQU_20836, PEQU_21042, PEQU_21095, PEQU_21162, PEQU_21201, PEQU_21335, PEQU_21533, PEQU_21700, PEQU_21835, PEQU_22020, PEQU_22324, PEQU_22341, PEQU_22440, PEQU_22486, PEQU_22887, PEQU_22923,
PEQU_23003, PEQU_23184, PEQU_23294, PEQU_23295, PEQU_23560, PEQU_23671, PEQU_23673, PEQU_23678, PEQU_23802, PEQU_23963, PEQU_24102, PEQU_24154, PEQU_24215, PEQU_24248, PEQU_24257, PEQU_24264, PEQU_24367, PEQU_24512, PEQU_24594, PEQU_24682, PEQU_25106, PEQU_25119, PEQU_25245, PEQU_25531, PEQU_25576,
PEQU_25788, PEQU_25876, PEQU_25983, PEQU_25989, PEQU_26126, PEQU_26193, PEQU_26244, PEQU_26723, PEQU_26748, PEQU_26824, PEQU_26825, PEQU_26833, PEQU_26834, PEQU_26923, PEQU_27042, PEQU_27256, PEQU_27440, PEQU_27858, PEQU_27859, PEQU_27942, PEQU_27986, PEQU_28027, PEQU_28433, PEQU_28620, PEQU_28661,
PEQU_28789, PEQU_29398, PEQU_29660, PEQU_29675, PEQU_29780, PEQU_30180, PEQU_30237, PEQU_30295, PEQU_30415, PEQU_30503, PEQU_30507, PEQU_30561, PEQU_30635, PEQU_30804, PEQU_30871, PEQU_30891, PEQU_30925, PEQU_30986, PEQU_30993, PEQU_31329, PEQU_31365, PEQU_31463, PEQU_31465, PEQU_31515, PEQU_31527,
PEQU_32071, PEQU_32281, PEQU_32298, PEQU_32347, PEQU_32396, PEQU_32750, PEQU_32862, PEQU_32897, PEQU_33068, PEQU_33069, PEQU_33137, PEQU_33317, PEQU_33603, PEQU_33614, PEQU_33654, PEQU_33804, PEQU_33888, PEQU_34132, PEQU_34582, PEQU_34962, PEQU_35345, PEQU_35355, PEQU_35428, PEQU_35572, PEQU_35634,
PEQU_35703, PEQU_35854, PEQU_36171, PEQU_36375, PEQU_36420, PEQU_36489, PEQU_36514, PEQU_36572, PEQU_36612, PEQU_36837, PEQU_36921, PEQU_37071, PEQU_37168, PEQU_37273, PEQU_37285, PEQU_37366, PEQU_37536, PEQU_37578, PEQU_37585, PEQU_37669, PEQU_37741, PEQU_37817, PEQU_38042, PEQU_38189, PEQU_38266,
PEQU_38340, PEQU_38370, PEQU_38423, PEQU_38799, PEQU_38834, PEQU_38946, PEQU_38998, PEQU_39178, PEQU_39210, PEQU_39473, PEQU_39529, PEQU_39691, PEQU_39967, PEQU_40191, PEQU_40389, PEQU_40558, PEQU_40678, PEQU_40817, PEQU_41375, PEQU_41460, PEQU_41495, PEQU_42249

Regulon: PEQU_08461 targets
